Organism: Candidatus Glomeribacter gigasporarum BEG34. Proteins placed by automatic annotation (unreviewed entries).

Sub-pathway: CMP-3-deoxy-D-manno-octulosonate from 3-deoxy-D-manno-octulosonate and CTP
Step 1 of 1: 3-deoxy-manno-octulosonate cytidylyltransferase (EC 2.7.7.38). Genes: kdsB (CAGGBEG34_20013, G2JAG0)
  3-deoxy-alpha-D-manno-oct-2-ulosonate + CTP = CMP-3-deoxy-beta-D-manno-octulosonate + diphosphate [RHEA:23448]

Pathway: CMP-3-deoxy-D-manno-octulosonate biosynthesis (nucleotide-sugar biosynthesis) in Candidatus Glomeribacter gigasporarum BEG34.
